A KEGG organism pathway
Organism: Peribacillus psychrosaccharolyticus (Prokaryotes > Bacteria > Bacilli > Peribacillus)
Genes are placed on KEGG's reference pathway by orthology. The organism may not use every step.

Reactions
* L-4-Hydroxyphenylglycine + L-Arginine + L-Serine => Nocardicin G. 5 ATP + 3 L-4-Hydroxyphenylglycine + L-Arginine + L-Serine + H2O <=> 5 AMP + 5 Diphosphate + Nocardicin G + L-4-Hydroxyphenylglycyl-L-arginine (R10880). Catalysed by MbtH protein: I6J18_13145.
* L-Aspartate => 4-Phospho-L-aspartate. ATP + L-Aspartate <=> ADP + 4-Phospho-L-aspartate (R00480, EC 2.7.2.4). Catalysed by aspartate kinase: dapG (I6J18_06335), I6J18_11830, I6J18_18825.
* Pyruvate + L-Aspartate 4-semialdehyde => (2S,4S)-4-Hydroxy-2,3,4,5-tetrahydrodipicolinate. L-Aspartate 4-semialdehyde + Pyruvate <=> (2S,4S)-4-Hydroxy-2,3,4,5-tetrahydrodipicolinate + H2O (R10147, EC 4.3.3.7). Catalysed by 4-hydroxy-tetrahydrodipicolinate synthase: dapA (I6J18_06330).
* (2S,4S)-4-Hydroxy-2,3,4,5-tetrahydrodipicolinate => 2,3,4,5-Tetrahydrodipicolinate. 2,3,4,5-Tetrahydrodipicolinate + NAD+ + H2O <=> (2S,4S)-4-Hydroxy-2,3,4,5-tetrahydrodipicolinate + NADH + H+ (R04198, EC 1.17.1.8). Catalysed by 4-hydroxy-tetrahydrodipicolinate reductase: I6J18_21745.
* (2S,4S)-4-Hydroxy-2,3,4,5-tetrahydrodipicolinate => 2,3,4,5-Tetrahydrodipicolinate. 2,3,4,5-Tetrahydrodipicolinate + NADP+ + H2O <=> (2S,4S)-4-Hydroxy-2,3,4,5-tetrahydrodipicolinate + NADPH + H+ (R04199, EC 1.17.1.8). Catalysed by 4-hydroxy-tetrahydrodipicolinate reductase: I6J18_21745.

Other genes on the map
* asd (I6J18_06340): aspartate-semialdehyde dehydrogenase [K00133; EC 1.2.1.11]

The pathway described above: Monobactam biosynthesis - Peribacillus psychrosaccharolyticus
KEGG pathway ppsr00261
Class: Metabolism > Biosynthesis of other secondary metabolites
